A KEGG organism pathway
Organism: Alternaria dauci (Eukaryotes > Fungi > Ascomycetes > Dothideomycetes)
Genes are placed on KEGG's reference pathway by orthology. The organism may not use every step.

## Genes
  ACET3X_008847 (96089169): ribonuclease P/MRP protein subunit POP1 [K01164; EC 3.1.26.5]
  ACET3X_006430 (96086752): casein kinase II subunit alpha [K03097; EC 2.7.11.1]
  ACET3X_009819 (96090141): casein kinase II subunit beta [K03115]
  ACET3X_009847 (96090169): casein kinase II subunit beta [K03115]
  ACET3X_005937 (96086259): translation initiation factor 6 [K03264]
  ACET3X_002700 (96083022): ribonuclease P/MRP protein subunit POP5 [K03537; EC 3.1.26.5]
  ACET3X_002684 (96083006): ribonuclease P protein subunit POP4 [K03538; EC 3.1.26.5]
  ACET3X_006431 (96086753): ribonuclease P/MRP protein subunit RPP1 [K03539; EC 3.1.26.5]
  ACET3X_002199 (96082521): ribonuclease III [K03685; EC 3.1.26.3]
  ACET3X_002202 (96082524): ribonuclease III [K03685; EC 3.1.26.3]
  ACET3X_002203 (96082525): ribonuclease III [K03685; EC 3.1.26.3]
  ACET3X_008485 (96088807): ribonuclease III [K03685; EC 3.1.26.3]
  ACET3X_001176 (96081498): nucleolar GTP-binding protein [K06943]
  ACET3X_003604 (96083926): RIO kinase 1 [K07178; EC 2.7.11.1]
  ACET3X_002522 (96082844): RIO kinase 2 [K07179; EC 2.7.11.1]
  ACET3X_003021 (96083343): 60S ribosomal export protein NMD3 [K07562]
  ACET3X_006616 (96086938): RNA 3'-terminal phosphate cyclase-like protein [K11108]
  ACET3X_000717 (96081039): H/ACA ribonucleoprotein complex subunit 1 [K11128]
  ACET3X_004379 (96084701): H/ACA ribonucleoprotein complex subunit 2 [K11129]
  ACET3X_003503 (96083825): H/ACA ribonucleoprotein complex subunit 3 [K11130]
  ACET3X_008552 (96088874): H/ACA ribonucleoprotein complex subunit 4 [K11131; EC 5.4.99.-]
  ACET3X_003094 (96083416): RNA-binding protein NOB1 [K11883]
  ACET3X_003360 (96083682): 5'-3' exoribonuclease 1 [K12618; EC 3.1.13.-]
  ACET3X_002085 (96082407): 5'-3' exoribonuclease 2 [K12619; EC 3.1.13.-]
  ACET3X_002443 (96082765): U4/U6 small nuclear ribonucleoprotein SNU13 [K12845]
  ACET3X_000826 (96081148): oligoribonuclease [K13288; EC 3.1.-.-]
  ACET3X_004010 (96084332): exportin-1 [K14290]
  ACET3X_006612 (96086934): N-acetyltransferase 10 [K14521; EC 2.3.1.-]
  ACET3X_005169 (96085491): ribonuclease P/MRP protein subunit POP3 [K14522; EC 3.1.26.5]
  ACET3X_005374 (96085696): ribonuclease P/MRP protein subunit POP7 [K14526; EC 3.1.26.5]
  ACET3X_009881 (96090203): ribonucleases P/MRP protein subunit RPP40 [K14530; EC 3.1.26.5]
  ACET3X_008680 (96089002): ribonuclease MRP protein subunit RMP1 [K14532]
  ACET3X_004313 (96084635): ribosome assembly protein 1 [K14536; EC 3.6.5.-]
  ACET3X_004777 (96085099): nuclear GTP-binding protein [K14537]
  ACET3X_009741 (96090063): nuclear GTP-binding protein [K14538]
  ACET3X_008747 (96089069): large subunit GTPase 1 [K14539; EC 3.6.1.-]
  ACET3X_000657 (96080979): U3 small nucleolar RNA-associated protein 22 [K14544]
  ACET3X_007100 (96087422): ribosomal RNA-processing protein 7 [K14545]
  ACET3X_008983 (96089305): U3 small nucleolar RNA-associated protein 5 [K14546]
  ACET3X_004820 (96085142): U3 small nucleolar RNA-associated protein 4 [K14548]
  ACET3X_004199 (96084521): U3 small nucleolar RNA-associated protein 15 [K14549]
  ACET3X_000430 (96080752): U3 small nucleolar RNA-associated protein 10 [K14550]
  ACET3X_000800 (96081122): NET1-associated nuclear protein 1 (U3 small nucleolar RNA-associated protein 17) [K14552]
  ACET3X_007563 (96087885): U3 small nucleolar RNA-associated protein 18 [K14553]
  ACET3X_000772 (96081094): U3 small nucleolar RNA-associated protein 21 [K14554]
  ACET3X_008032 (96088354): U3 small nucleolar RNA-associated protein 13 [K14555]
  ACET3X_006550 (96086872): U3 small nucleolar RNA-associated protein 12 [K14556]
  ACET3X_000567 (96080889): U3 small nucleolar RNA-associated protein 6 [K14557]
  ACET3X_003490 (96083812): periodic tryptophan protein 2 [K14558]
  ACET3X_003790 (96084112): U3 small nucleolar RNA-associated protein MPP10 [K14559]
  ACET3X_007511 (96087833): U3 small nucleolar ribonucleoprotein protein IMP3 [K14560]
  ACET3X_009860 (96090182): U3 small nucleolar ribonucleoprotein protein IMP4 [K14561]
  ACET3X_001141 (96081463): rRNA 2'-O-methyltransferase fibrillarin [K14563; EC 2.1.1.-]
  ACET3X_000283 (96080605): nucleolar protein 56 [K14564]
  ACET3X_008959 (96089281): nucleolar protein 58 [K14565]
  ACET3X_008394 (96088716): U3 small nucleolar RNA-associated protein 24 [K14566]
  ACET3X_002043 (96082365): U3 small nucleolar RNA-associated protein 14 [K14567]
  ACET3X_005971 (96086293): ribosome biogenesis protein BMS1 [K14569]
  ACET3X_002334 (96082656): RNA exonuclease [K14570; EC 3.1.-.-]
  ACET3X_006755 (96087077): RNA exonuclease [K14570; EC 3.1.-.-]
  ACET3X_002833 (96083155): ribosome biogenesis ATPase [K14571]
  ACET3X_005254 (96085576): midasin [K14572]
  ACET3X_002721 (96083043): nucleolar protein 4 [K14573]
  ACET3X_000592 (96080914): ribosome maturation protein SDO1 [K14574]
  ACET3X_000951 (96081273): ATPase family gene 2 protein homolog A [K14575]
  ACET3X_005549 (96085871): casein kinase I homolog HRR25 [K14758; EC 2.7.11.1]
  ACET3X_008615 (96088937): adenylate kinase [K18532; EC 2.7.4.3]

Name of this pathway: Ribosome biogenesis in eukaryotes - Alternaria dauci
KEGG pathway adac03008
Class: Genetic Information Processing > Translation
